MapMan bin: Protein homeostasis > ubiquitin-proteasome system > ubiquitin-fold protein deconjugation
Species: Tripterygium wilfordii
Database: MapMan bin assignment (PLAZA 5.0)
Identifier: 19.2.3
Parent bin: Protein homeostasis > ubiquitin-proteasome system
Child terms with annotated genes: Protein homeostasis > ubiquitin-proteasome system > ubiquitin-fold protein deconjugation > ubiquitin deconjugation (53); Protein homeostasis > ubiquitin-proteasome system > ubiquitin-fold protein deconjugation > SUMO deconjugation (12); Protein homeostasis > ubiquitin-proteasome system > ubiquitin-fold protein deconjugation > RUB deconjugation (21); Protein homeostasis > ubiquitin-proteasome system > ubiquitin-fold protein deconjugation > UFM deconjugation (1)

Protein homeostasis > ubiquitin-proteasome system > ubiquitin-fold protein deconjugation > ubiquitin deconjugation (53):
- TWI60G0129
- TWI77G0388
- TWI75G1519
- TWI12G0547
- TWI75G1455
- TWI32G0049
- TWI77G0500
- TWI75G1412
- TWI31G0595
- TWI39G1048
- TWI15G0774
- TWI79G0721
- TWI74G0232
- TWI15G0274
- TWI74G0008
- TWI09G0574
- TWI53G0961
- TWI15G0458
- TWI74G0943
- TWI79G1783
- TWI63G0430
- TWI74G0773
- TWI63G0234
- TWI63G1774
- TWI79G1464
- TWI34G1431
- TWI79G1365
- TWI63G0450
- TWI56G1435
- TWI53G0214
- TWI53G0010
- TWI38G1854
- TWI38G1884
- TWI79G0935
- TWI63G1083
- TWI15G0411
- TWI36G0173
- TWI77G0266
- TWI60G1473
- TWI09G1517
- TWI32G1293
- TWI79G0355
- TWI15G0088
- TWI34G1136
- TWI53G0438
- TWI34G2024
- TWI34G0210
- TWI09G0730
- TWI38G2353
- TWI59G0122
- TWI34G0931
- TWI77G0270
- TWI73G0783

Protein homeostasis > ubiquitin-proteasome system > ubiquitin-fold protein deconjugation > SUMO deconjugation (12):
TWI09G0727, TWI12G0821, TWI18G0775, TWI18G0954, TWI18G1467, TWI36G1488, TWI39G0161, TWI53G0486, TWI56G0043, TWI59G0076, TWI63G0087, TWI73G0200

Protein homeostasis > ubiquitin-proteasome system > ubiquitin-fold protein deconjugation > RUB deconjugation (21):
- TWI14G0809
- TWI59G1064
- TWI34G1526
- TWI14G0166
- TWI23G1177
- TWI39G0164
- TWI75G1397
- TWI23G1123
- TWI36G0899
- TWI15G0458
- TWI23G0403
- TWI79G0192
- TWI60G0129
- TWI56G0324
- TWI14G1012
- TWI32G1088
- TWI34G1431
- TWI38G1388
- TWI23G0630
- TWI14G0209
- TWI75G0497

Protein homeostasis > ubiquitin-proteasome system > ubiquitin-fold protein deconjugation > UFM deconjugation (1):
- TWI39G0152
